One subsystem of Gut microbiome atlas model msp_1294, a genome-scale metabolic model of unclassified Veillonella (metagenomic species pangenome msp_1294): 3 reactions.
The model file names no subsystems; reactions are grouped by the subsystem or pathway that their identifiers have in BiGG, VMH, KEGG or MetaCyc, so a group may be only a fragment of its pathway.

- H2O + Inositol 1-phosphate => Phosphate + H+ + L-Inositol in the cytosol. myo-Inositol 1-phosphate phosphahydrolase (EC 3.1.3.25), no gene assigned.
- H2O + Inositol 4-phosphate => Phosphate + H+ + L-Inositol in the cytosol. myo-Inositol 4-phosphate phosphahydrolase (EC 3.1.3.25), no gene assigned.
- 2-Inosose => H2O + DKDI in the cytosol. 2,4,6/3,5-Pentahydroxycyclohexanone hydro-lyase (EC 4.2.1.44), no gene assigned.

Subsystem: Inositol phosphate metabolism